Protoporphyrin-IX biosynthesis in Albibacterium bauzanense

Class: Porphyrin-containing compound metabolism. Proteins placed by automatic annotation (unreviewed entries).

Sub-pathway: 5-aminolevulinate from L-glutamyl-tRNA(Glu)
Step 1 of 2: glutamyl-tRNA reductase (EC 1.2.1.70). Genes: hemA (C8N28_1997, A0A4R1LVG1)
  (S)-4-amino-5-oxopentanoate + tRNA(Glu) + NADP(+) = L-glutamyl-tRNA(Glu) + NADPH + H(+) [RHEA:12344]
Step 2 of 2: glutamate-1-semialdehyde 2,1-aminomutase (EC 5.4.3.8). Genes: hemL (C8N28_2000, A0A4R1M1F4)
  (S)-4-amino-5-oxopentanoate = 5-aminolevulinate [RHEA:14265]

Sub-pathway: coproporphyrinogen-III from 5-aminolevulinate
Step 1 of 4: porphobilinogen synthase (EC 4.2.1.24). Genes: C8N28_1999 (A0A4R1LVI0)
  2 5-aminolevulinate = porphobilinogen + 2 H2O + H(+) [RHEA:24064]
Step 4 of 4: uroporphyrinogen decarboxylase (EC 4.1.1.37). Genes: hemE (C8N28_1144, A0A4R1M2Z9)
  uroporphyrinogen III + 4 H(+) = coproporphyrinogen III + 4 CO2 [RHEA:19865]

Sub-pathway: protoporphyrinogen-IX from coproporphyrinogen-III (AdoMet route)
Step 1 of 1: coproporphyrinogen dehydrogenase (EC 1.3.98.3). Genes: C8N28_0974 (A0A4R1M358)
  coproporphyrinogen III + 2 S-adenosyl-L-methionine = protoporphyrinogen IX + 2 5'-deoxyadenosine + 2 L-methionine + 2 CO2 [RHEA:15425]

Sub-pathway: protoporphyrin-IX from protoporphyrinogen-IX
Step 1 of 1. Genes: C8N28_1143 (A0A4R1M1H6)
  protoporphyrinogen IX + 3 A = protoporphyrin IX + 3 AH2 [RHEA:62000]
